RNA processing > RNA surveillance > exosome complex > EXO9 core complex > component RRP40
Secale cereale, MapMan bin assignment (PLAZA 5.0)

Identifier: 16.4.1.1.1
Parent bin: RNA processing > RNA surveillance > exosome complex > EXO9 core complex

Genes assigned to this bin (2):
- GWHGASIY015412
- GWHGASIY015415
